Tricarboxylic acid cycle in Deinococcus psychrotolerans

Class: Carbohydrate metabolism. Proteins placed by automatic annotation (unreviewed entries).

Sub-pathway: isocitrate from oxaloacetate
Step 1 of 2: citrate synthase (unknown stereospecificity) (EC 2.3.3.16); citrate (Si)-synthase (EC 2.3.3.1). Genes: EHF33_08570 (A0A3G8YD05)
  oxaloacetate + acetyl-CoA + H2O = citrate + CoA + H(+) [RHEA:16845]
Step 2 of 2: aconitate hydratase (EC 4.2.1.3); 2-methylisocitrate dehydratase (EC 4.2.1.99). Genes: acnA (EHF33_07325, A0A3G8YB12)
  citrate = D-threo-isocitrate [RHEA:10336]
  (2S,3R)-3-hydroxybutane-1,2,3-tricarboxylate = 2-methyl-cis-aconitate + H2O [RHEA:17941]

Sub-pathway: succinate from succinyl-CoA (ligase route)
Step 1 of 1: succinate--CoA ligase (ADP-forming) (EC 6.2.1.5); succinate--CoA ligase (GDP-forming) (EC 6.2.1.4). Genes: sucD (EHF33_00640, A0A3G8Y964), sucC (EHF33_00645, A0A3G8YFX3)
  succinate + ATP + CoA = succinyl-CoA + ADP + phosphate [RHEA:17661]
  GTP + succinate + CoA = succinyl-CoA + GDP + phosphate [RHEA:22120]

Sub-pathway: fumarate from succinate (eukaryal route)
Step 1 of 1: succinate dehydrogenase (EC 1.3.5.1). Genes: EHF33_12120 (A0A3G8YDH5)
  a quinone + succinate = fumarate + a quinol [RHEA:40523]

Sub-pathway: (S)-malate from fumarate
Step 1 of 1: fumarate hydratase (EC 4.2.1.2). Genes: fumC (EHF33_13355, A0A3G8YPP8)
  (S)-malate = fumarate + H2O [RHEA:12460]
